One subsystem of Lelliottia_amnigena_S4_bc4__testmultiplegenomes_RAST_fbamodel_SEED_model (TheMEMOLab/SalmonMicrobialGenomeAtlas_SMGA), a genome-scale metabolic model of Lelliottia amnigena: 28 reactions and 36 genes.
The model file names no subsystems; reactions are grouped by the subsystem or pathway that their identifiers have in BiGG, VMH, KEGG or MetaCyc, so a group may be only a fragment of its pathway.

- H2O + H+ + Creatinine ⇌ NH3 + N-Methylhydantoin in the cytosol_0. Creatinine iminohydrolase (EC 3.5.4.1, 3.5.4.21), encoded by Lelliottia_amnigena_S4_bc4__testmultiplegenomes.RAST.CDS.1984.
- H2O + L-Arginine → NH3 + Citrulline in the cytosol_0. L-Arginine iminohydrolase (EC 3.5.3.6), encoded by Lelliottia_amnigena_S4_bc4__testmultiplegenomes.RAST.CDS.2892.
- H2O + N-Acetyl-L-citrulline ⇌ Acetate + Citrulline in the cytosol_0. N-acetyl-L-citrulline amidohydrolase (EC 3.5.1.16), encoded by Lelliottia_amnigena_S4_bc4__testmultiplegenomes.RAST.CDS.2246.
- H2O + N-Acetylornithine ⇌ Acetate + Ornithine in the cytosol_0. N2-Acetyl-L-ornithine amidohydrolase (EC 3.5.1.14, 3.5.1.16), encoded by Lelliottia_amnigena_S4_bc4__testmultiplegenomes.RAST.CDS.2246.
- Ornithine + H+ → CO2 + Putrescine in the cytosol_0. L ornithine carboxy lyase putrescine forming (EC 4.1.1.17), encoded by Lelliottia_amnigena_S4_bc4__testmultiplegenomes.RAST.CDS.3618 or Lelliottia_amnigena_S4_bc4__testmultiplegenomes.RAST.CDS.1549.
- 2-Oxoglutarate + Putrescine ⇌ L-Glutamate + 4-Aminobutanal in the cytosol_0. putrescine:2-oxoglutarate aminotransferase (EC 2.6.1.29, 2.6.1.82), encoded by Lelliottia_amnigena_S4_bc4__testmultiplegenomes.RAST.CDS.1696.
- 2-Oxoglutarate + N2-Succinyl-L-ornithine ⇌ L-Glutamate + N-Succinyl-L-glutamate 5-semialdehyde in the cytosol_0. N2-succinyl-L-ornithine:2-oxoglutarate 5-aminotransferase (EC 2.6.1.13, 2.6.1.81), encoded by Lelliottia_amnigena_S4_bc4__testmultiplegenomes.RAST.CDS.4113.
- ATP + L-Glutamate → ADP + L-Glutamyl 5-phosphate in the cytosol_0. ATP:L-glutamate 5-phosphotransferase (EC 2.7.2.11), encoded by Lelliottia_amnigena_S4_bc4__testmultiplegenomes.RAST.CDS.3242.
- NADPH + H+ + L-Glutamyl 5-phosphate → NADP + Phosphate + L-Glutamate5-semialdehyde in the cytosol_0. L glutamate 5 semialdehyde NADP plus 5 oxidoreductase phosphorylating (EC 1.2.1.41), encoded by Lelliottia_amnigena_S4_bc4__testmultiplegenomes.RAST.CDS.3243.
- L-Glutamate5-semialdehyde → H2O + H+ + 1-Pyrroline-5-carboxylate in the cytosol_0. L-glutamate 5-semialdehyde dehydratase (spontaneous), encoded by unknown gene.
- FAD + L-Proline ⇌ FADH2 + 1-Pyrroline-5-carboxylate in the cytosol_0. Proline dehydrogenase (EC 1.5.99.8), encoded by Lelliottia_amnigena_S4_bc4__testmultiplegenomes.RAST.CDS.3937.
- NADP + L-Proline ⇌ NADPH + 2 H+ + 1-Pyrroline-5-carboxylate in the cytosol_0. L-Proline:NADP+ 5-oxidoreductase (EC 1.5.1.2), encoded by Lelliottia_amnigena_S4_bc4__testmultiplegenomes.RAST.CDS.3281.
- NAD + L-Proline ⇌ NADH + 2 H+ + 1-Pyrroline-5-carboxylate in the cytosol_0. L-Proline:NAD+ 5-oxidoreductase (EC 1.5.1.2), encoded by Lelliottia_amnigena_S4_bc4__testmultiplegenomes.RAST.CDS.3281.
- H2O + NAD + L-Glutamate5-semialdehyde → NADH + L-Glutamate + 2 H+ in the cytosol_0. L-Glutamate 5-semialdehyde:NAD+ oxidoreductase (EC 1.2.1.88, 1.5.1.12), encoded by Lelliottia_amnigena_S4_bc4__testmultiplegenomes.RAST.CDS.3937.
- Acetyl-CoA + L-Glutamate → CoA + H+ + N-Acetyl-L-glutamate in the cytosol_0. Acetyl-CoA:L-glutamate N-acetyltransferase (EC 2.3.1.1), encoded by Lelliottia_amnigena_S4_bc4__testmultiplegenomes.RAST.CDS.1420 or (Lelliottia_amnigena_S4_bc4__testmultiplegenomes.RAST.CDS.1440 or Lelliottia_amnigena_S4_bc4__testmultiplegenomes.RAST.CDS.4578 or Lelliottia_amnigena_S4_bc4__testmultiplegenomes.RAST.CDS.831 or Lelliottia_amnigena_S4_bc4__testmultiplegenomes.RAST.CDS.87 or Lelliottia_amnigena_S4_bc4__testmultiplegenomes.RAST.CDS.2116 or Lelliottia_amnigena_S4_bc4__testmultiplegenomes.RAST.CDS.4581 or Lelliottia_amnigena_S4_bc4__testmultiplegenomes.RAST.CDS.817).
- ATP + N-Acetyl-L-glutamate ⇌ ADP + n-acetylglutamyl-phosphate in the cytosol_0. ATP:N-acetyl-L-glutamate 5-phosphotransferase (EC 2.7.2.8), encoded by Lelliottia_amnigena_S4_bc4__testmultiplegenomes.RAST.CDS.2244.
- NADPH + H+ + n-acetylglutamyl-phosphate → NADP + Phosphate + 2-Acetamido-5-oxopentanoate in the cytosol_0. N acetyl L glutamate 5 semialdehyde NADP plus 5 oxidoreductase phosphrylating (EC 1.2.1.38), encoded by Lelliottia_amnigena_S4_bc4__testmultiplegenomes.RAST.CDS.2245.
- 2-Oxoglutarate + N-Acetylornithine ⇌ L-Glutamate + 2-Acetamido-5-oxopentanoate in the cytosol_0. N2-Acetyl-L-ornithine:2-oxoglutarate aminotransferase (EC 2.6.1.11), encoded by Lelliottia_amnigena_S4_bc4__testmultiplegenomes.RAST.CDS.1978 or Lelliottia_amnigena_S4_bc4__testmultiplegenomes.RAST.CDS.1977.
- H2O + N-Succinyl-L-glutamate ⇌ L-Glutamate + Succinate in the cytosol_0. N-succinyl-L-glutamate amidohydrolase (EC 3.5.1.96), encoded by Lelliottia_amnigena_S4_bc4__testmultiplegenomes.RAST.CDS.4117.
- H2O + NAD + N-Succinyl-L-glutamate 5-semialdehyde → NADH + 2 H+ + N-Succinyl-L-glutamate in the cytosol_0. N-succinyl-L-glutamate 5-semialdehyde:NAD+ oxidoreductase (EC 1.2.1.-, 1.2.1.71), encoded by Lelliottia_amnigena_S4_bc4__testmultiplegenomes.RAST.CDS.4115.
- H2O + NAD + 4-Aminobutanal → NADH + 2 H+ + GABA in the cytosol_0. 4-aminobutanal:NAD+ 1-oxidoreductase (EC 1.2.1.-, 1.2.1.19, 1.2.1.3), encoded by Lelliottia_amnigena_S4_bc4__testmultiplegenomes.RAST.CDS.130.
- Ornithine + Carbamoylphosphate → Phosphate + H+ + Citrulline in the cytosol_0. Carbamoyl-phosphate:L-ornithine carbamoyltransferase (EC 2.1.3.3), encoded by Lelliottia_amnigena_S4_bc4__testmultiplegenomes.RAST.CDS.2894 or Lelliottia_amnigena_S4_bc4__testmultiplegenomes.RAST.CDS.2890.
- H2O + 4-Guanidinobutanamide → NH3 + 4-Guanidinobutanoate in the cytosol_0. 4-Guanidinobutanamide amidohydrolase (EC 3.5.1.4), encoded by Lelliottia_amnigena_S4_bc4__testmultiplegenomes.RAST.CDS.3570 or Lelliottia_amnigena_S4_bc4__testmultiplegenomes.RAST.CDS.3229.
- L-Arginine + H+ → CO2 + Agmatine in the cytosol_0. L arginine carboxy lyase agmatine forming (EC 4.1.1.19), encoded by Lelliottia_amnigena_S4_bc4__testmultiplegenomes.RAST.CDS.1510.
- H2O + Agmatine → Urea + Putrescine in the cytosol_0. Agmatine amidinohydrolase (EC 3.5.3.11), encoded by Lelliottia_amnigena_S4_bc4__testmultiplegenomes.RAST.CDS.1509.
- L-Arginine + Succinyl-CoA → CoA + H+ + N2-Succinyl-L-arginine in the cytosol_0. succinyl-CoA:L-arginine N2-succinyltransferase (EC 2.3.1.109), encoded by Lelliottia_amnigena_S4_bc4__testmultiplegenomes.RAST.CDS.4114.
- 2 H2O + 2 H+ + N2-Succinyl-L-arginine → CO2 + 2 NH3 + N2-Succinyl-L-ornithine in the cytosol_0. N2-succinyl-L-arginine iminohydrolase (decarboxylating) (EC 2.6.1.69, 3.5.3.23), encoded by Lelliottia_amnigena_S4_bc4__testmultiplegenomes.RAST.CDS.4116.
- H2O + 3 H+ + Allophanate → 2 CO2 + 2 NH3 in the cytosol_0. Urea-1-carboxylate amidohydrolase (EC 3.5.1.54), encoded by Lelliottia_amnigena_S4_bc4__testmultiplegenomes.RAST.CDS.3628 and Lelliottia_amnigena_S4_bc4__testmultiplegenomes.RAST.CDS.3629.

Genes: Lelliottia_amnigena_S4_bc4__testmultiplegenomes.RAST.CDS.4113, Lelliottia_amnigena_S4_bc4__testmultiplegenomes.RAST.CDS.3242, Lelliottia_amnigena_S4_bc4__testmultiplegenomes.RAST.CDS.1420, Lelliottia_amnigena_S4_bc4__testmultiplegenomes.RAST.CDS.1440, Lelliottia_amnigena_S4_bc4__testmultiplegenomes.RAST.CDS.4578, Lelliottia_amnigena_S4_bc4__testmultiplegenomes.RAST.CDS.831, Lelliottia_amnigena_S4_bc4__testmultiplegenomes.RAST.CDS.87, Lelliottia_amnigena_S4_bc4__testmultiplegenomes.RAST.CDS.2116, Lelliottia_amnigena_S4_bc4__testmultiplegenomes.RAST.CDS.4581, Lelliottia_amnigena_S4_bc4__testmultiplegenomes.RAST.CDS.817, Lelliottia_amnigena_S4_bc4__testmultiplegenomes.RAST.CDS.1984, Lelliottia_amnigena_S4_bc4__testmultiplegenomes.RAST.CDS.3618, Lelliottia_amnigena_S4_bc4__testmultiplegenomes.RAST.CDS.1549, Lelliottia_amnigena_S4_bc4__testmultiplegenomes.RAST.CDS.2892, Lelliottia_amnigena_S4_bc4__testmultiplegenomes.RAST.CDS.3937, Lelliottia_amnigena_S4_bc4__testmultiplegenomes.RAST.CDS.1978, Lelliottia_amnigena_S4_bc4__testmultiplegenomes.RAST.CDS.1977, Lelliottia_amnigena_S4_bc4__testmultiplegenomes.RAST.CDS.3570, Lelliottia_amnigena_S4_bc4__testmultiplegenomes.RAST.CDS.3229, Lelliottia_amnigena_S4_bc4__testmultiplegenomes.RAST.CDS.1696, Lelliottia_amnigena_S4_bc4__testmultiplegenomes.RAST.CDS.1510, Lelliottia_amnigena_S4_bc4__testmultiplegenomes.RAST.CDS.4114, Lelliottia_amnigena_S4_bc4__testmultiplegenomes.RAST.CDS.2244, Lelliottia_amnigena_S4_bc4__testmultiplegenomes.RAST.CDS.3281, Lelliottia_amnigena_S4_bc4__testmultiplegenomes.RAST.CDS.4115, Lelliottia_amnigena_S4_bc4__testmultiplegenomes.RAST.CDS.2246, Lelliottia_amnigena_S4_bc4__testmultiplegenomes.RAST.CDS.1509, Lelliottia_amnigena_S4_bc4__testmultiplegenomes.RAST.CDS.4117, Lelliottia_amnigena_S4_bc4__testmultiplegenomes.RAST.CDS.130, Lelliottia_amnigena_S4_bc4__testmultiplegenomes.RAST.CDS.4116, Lelliottia_amnigena_S4_bc4__testmultiplegenomes.RAST.CDS.3243, Lelliottia_amnigena_S4_bc4__testmultiplegenomes.RAST.CDS.2245, Lelliottia_amnigena_S4_bc4__testmultiplegenomes.RAST.CDS.3628, Lelliottia_amnigena_S4_bc4__testmultiplegenomes.RAST.CDS.3629, Lelliottia_amnigena_S4_bc4__testmultiplegenomes.RAST.CDS.2894, Lelliottia_amnigena_S4_bc4__testmultiplegenomes.RAST.CDS.2890

Subsystem: Arginine and proline metabolism